Tetrahydrofolate biosynthesis in Deinococcus proteolyticus MRP

Class: Cofactor biosynthesis. Proteins placed by automatic annotation (unreviewed entries).

Sub-pathway: 2-amino-4-hydroxy-6-hydroxymethyl-7,8-dihydropteridine diphosphate from 7,8-dihydroneopterin triphosphate
Step 3 of 4: dihydroneopterin aldolase (EC 4.1.2.25). Genes: Deipr_1895 (F0RM90)
  7,8-dihydroneopterin = 6-hydroxymethyl-7,8-dihydropterin + glycolaldehyde [RHEA:10540]

Sub-pathway: 7,8-dihydrofolate from 2-amino-4-hydroxy-6-hydroxymethyl-7,8-dihydropteridine diphosphate and 4-aminobenzoate
Step 1 of 2: dihydropteroate synthase (EC 2.5.1.15). Genes: Deipr_1896 (F0RM91)
  (7,8-dihydropterin-6-yl)methyl diphosphate + 4-aminobenzoate = 7,8-dihydropteroate + diphosphate [RHEA:19949]

Sub-pathway: 5,6,7,8-tetrahydrofolate from 7,8-dihydrofolate
Step 1 of 1: dihydrofolate reductase (EC 1.5.1.3). Genes: Deipr_1760 (F0RLG9)
  (6S)-5,6,7,8-tetrahydrofolate + NADP(+) = 7,8-dihydrofolate + NADPH + H(+) [RHEA:15009]

Not placed at a step:
Other members. Genes: Deipr_1894 (F0RM16)
